Carbohydrate-active enzymes of one genome, by CAZy family (locus or protein name [GenBank protein]).
Glycoside Hydrolases (GH) in 5 proteins; GlycosylTransferases (GT) in 8 proteins; Carbohydrate Esterases (CE) in 1 proteins; Carbohydrate-Binding Modules (CBM) in 5 proteins

GH77 (1): B598_0502 (MalQ) [AFS20589.1]
GH171 (1): B598_1052 [AFS21116.1]
GHnc (1): B598_0713 [AFS20791.1]
GT5 (1): B598_0877 (GlgA) [AFS20948.1]
GT19 (1): B598_0841 (LpxB) [AFS20913.1]
GT28 (1): B598_0916 (fragment) [AFS20987.1]
GT30 (1): B598_0655 [AFS20734.1]
GT35 (1): B598_0521 [AFS20608.1]
GT44 (1): B598_0616 [AFS20699.1]
GT119 (2): B598_0917 (FtsW) [AFS20988.1]; B598_0964 [AFS21030.1]
CE11 (1): B598_0103 (LpxC) [AFS20200.1]
CBM48+GH13 (1): B598_0447 (GlgX) [AFS20535.1]
CBM50 (2): B598_1047 [AFS21112.1]; B598_0169 [AFS20264.1]
CBM50+CBM50 (1): B598_0918 [AFS20989.1]
CBMnc+GH13 (1): B598_0298 (GlgB) [AFS20388.1]

The entry described above is Chlamydia psittaci GR9.